L-histidine biosynthesis in Sphingomonas kaistensis

Class: Amino-acid biosynthesis. Proteins placed by automatic annotation (unreviewed entries).

Sub-pathway: L-histidine from 5-phospho-alpha-D-ribose 1-diphosphate
Step 1 of 9: ATP phosphoribosyltransferase (EC 2.4.2.17). Genes: hisG (GGQ97_002040, A0A7X6BHM0)
  1-(5-phospho-beta-D-ribosyl)-ATP + diphosphate = 5-phospho-alpha-D-ribose 1-diphosphate + ATP [RHEA:18473]
Step 3 of 9: phosphoribosyl-AMP cyclohydrolase (EC 3.5.4.19); phosphoribosyl-ATP diphosphatase (EC 3.6.1.31). Genes: hisI (GGQ97_002046, A0A7X5Y6S5)
  1-(5-phospho-beta-D-ribosyl)-5'-AMP + H2O = 1-(5-phospho-beta-D-ribosyl)-5-[(5-phospho-beta-D-ribosylamino)methylideneamino]imidazole-4-carboxamide [RHEA:20049]
  1-(5-phospho-beta-D-ribosyl)-ATP + H2O = 1-(5-phospho-beta-D-ribosyl)-5'-AMP + diphosphate + H(+) [RHEA:22828]
Step 4 of 9: 1-(5-phosphoribosyl)-5-[(5-phosphoribosylamino)methylideneamino]imidazole-4-carboxamide isomerase (EC 5.3.1.16). Genes: hisA (GGQ97_002044, A0A7X5Y9Z2)
  1-(5-phospho-beta-D-ribosyl)-5-[(5-phospho-beta-D-ribosylamino)methylideneamino]imidazole-4-carboxamide = 5-[(5-phospho-1-deoxy-D-ribulos-1-ylimino)methylamino]-1-(5-phospho-beta-D-ribosyl)imidazole-4-carboxamide [RHEA:15469]
Step 5 of 9: imidazole glycerol-phosphate synthase (EC 4.3.2.10). Genes: hisF (GGQ97_002045, A0A7X5Y6V8)
  5-[(5-phospho-1-deoxy-D-ribulos-1-ylimino)methylamino]-1-(5-phospho-beta-D-ribosyl)imidazole-4-carboxamide + L-glutamine = D-erythro-1-(imidazol-4-yl)glycerol 3-phosphate + 5-amino-1-(5-phospho-beta-D-ribosyl)imidazole-4-carboxamide + L-glutamate + H(+) [RHEA:24793]
Step 5 of 9: imidazole glycerol-phosphate synthase (EC 4.3.2.10); glutaminase (EC 3.5.1.2). Genes: hisH (GGQ97_002043, A0A7X5Y975)
  5-[(5-phospho-1-deoxy-D-ribulos-1-ylimino)methylamino]-1-(5-phospho-beta-D-ribosyl)imidazole-4-carboxamide + L-glutamine = D-erythro-1-(imidazol-4-yl)glycerol 3-phosphate + 5-amino-1-(5-phospho-beta-D-ribosyl)imidazole-4-carboxamide + L-glutamate + H(+) [RHEA:24793]
  L-glutamine + H2O = L-glutamate + NH4(+) [RHEA:15889]
Step 6 of 9: imidazoleglycerol-phosphate dehydratase (EC 4.2.1.19). Genes: hisB (GGQ97_002042, A0A7X6BGA6)
  D-erythro-1-(imidazol-4-yl)glycerol 3-phosphate = 3-(imidazol-4-yl)-2-oxopropyl phosphate + H2O [RHEA:11040]
Step 9 of 9: histidinol dehydrogenase (EC 1.1.1.23). Genes: hisD (GGQ97_002041, A0A7X6BGV0)
  L-histidinol + 2 NAD(+) + H2O = L-histidine + 2 NADH + 3 H(+) [RHEA:20641]
